Tryptophan metabolism - Limibacterium fermenti
KEGG pathway lfg00380
Organism: Limibacterium fermenti (Prokaryotes > Bacteria > Bacteroidota > Limibacterium)
Derived from the reference map by orthology, which does not show that the pathway is active here.
Only part of this genome's gene assignments is listed here.
Class: Metabolism > Amino acid metabolism

Reactions:
2-Oxoadipate => Glutaryl-CoA. 2-Oxoadipate + CoA + NAD+ <=> Glutaryl-CoA + CO2 + NADH + H+ (R01933, EC 1.2.1.-). Catalysed by dihydrolipoyl dehydrogenase: lpdA (ABNK31_03840), lpdA (ABNK31_06075).
